One subsystem of Gut microbiome atlas model msp_0304, a genome-scale metabolic model of unclassified Bacteroidales [Alistipes] sp. CAG:514 (metagenomic species pangenome msp_0304): 9 reactions.
The model file names no subsystems; reactions are grouped by the subsystem or pathway that their identifiers have in BiGG, VMH, KEGG or MetaCyc, so a group may be only a fragment of its pathway.

1. Glycerol:NAD+ oxidoreductase, EC 1.1.1.1, 1.1.1.2, 1.1.1.21, 1.1.1.72
   NADH + H+ + D-Glyceraldehyde → NAD + Glycerol  (cytosol)

2. ATP:glycerol 3-phosphotransferase, EC 2.7.1.30
   ATP + Glycerol → ADP + Glycerol-3-phosphate  (cytosol)

3. acyl-CoA:sn-glycerol-3-phosphate 1-O-acyltransferase, EC 2.3.1.15
   Glycerol-3-phosphate + Acyl-CoA → CoA + 1-Acyl-sn-glycerol 3-phosphate  (cytosol)

4. 1-acylglycerol-3-phosphate O-acyltransferase, EC 2.3.1.51
   1-Acyl-sn-glycerol 3-phosphate + Acyl-CoA → CoA + 1,2-diacyl-sn-glycerol 3-phosphate  (cytosol)

5. Glycerol:NADP+ oxidoreductase, EC 1.1.1.1, 1.1.1.2, 1.1.1.21, 1.1.1.72
   NADPH + H+ + D-Glyceraldehyde → NADP + Glycerol  (cytosol)

6. Glycerol-ester acylhydrolase, EC 3.1.1.23, 3.1.1.79
   H2O + Glyceride → Carboxylic acid + H+ + Glycerol  (cytosol)

7. D-Glyceraldehyde:NAD+ oxidoreductase, EC 1.2.1.3
   H2O + NAD + D-Glyceraldehyde → NADH + 2 H+ + Glycerate  (cytosol)

8. Phosphatidylglycerol:membrane-derived-oligosaccharide-D-glucose, EC 2.7.8.20
   Phosphatidylglycerol + Diglucosyl-diacylglycerol ⇌ 1,2-Diacyl-sn-glycerol + Glycerophosphoglycoglycerolipid  (cytosol)

9. Digalactosyl-diacylglycerol galactohydrolase, EC 3.2.1.22
   H2O + DGDG → Galactose + MGDG  (cytosol)

Subsystem: Glycerolipid metabolism